# Inositol phosphate metabolism - Pyrococcus furiosus DSM 3638
KEGG pathway pfu00562
Organism: Pyrococcus furiosus DSM 3638 (Prokaryotes > Archaea > Methanobacteriota > Pyrococcus)
Derived from the reference map by orthology, which does not show that the pathway is active here.
Class: Metabolism > Carbohydrate metabolism

## Reactions
  1D-myo-Inositol 3-phosphate => myo-Inositol. 1D-myo-Inositol 3-phosphate + H2O <=> myo-Inositol + Orthophosphate (R01187, EC 3.1.3.25). Catalysed by myo-inositol-1(or 4)-monophosphatase: PF2014.
  Inositol 1-phosphate => myo-Inositol. Inositol 1-phosphate + H2O <=> myo-Inositol + Orthophosphate (R01185, EC 3.1.3.25). Catalysed by myo-inositol-1(or 4)-monophosphatase: PF2014.
  Glycerone phosphate => D-Glyceraldehyde 3-phosphate. D-Glyceraldehyde 3-phosphate <=> Glycerone phosphate (R01015, EC 5.3.1.1). Catalysed by triosephosphate isomerase (TIM): PF1920.
  1D-myo-Inositol 3-phosphate => CDP-1L-myo-inositol. CTP + 1D-myo-Inositol 3-phosphate <=> Diphosphate + CDP-1L-myo-inositol (R09669, EC 2.7.7.74). Catalysed by 1L-myo-inositol 1-phosphate cytidylyltransferase / CDP-L-myo-inositol myo-inositolphosphotransferase: PF1058.
  CDP-1L-myo-inositol + 1D-myo-Inositol 3-phosphate => Bis(1L-myo-inositol)-3,1'-phosphate 1-phosphate. CDP-1L-myo-inositol + 1D-myo-Inositol 3-phosphate <=> CMP + Bis(1L-myo-inositol)-3,1'-phosphate 1-phosphate (R09670, EC 2.7.8.34). Catalysed by 1L-myo-inositol 1-phosphate cytidylyltransferase / CDP-L-myo-inositol myo-inositolphosphotransferase: PF1058.
  myo-Inositol 4-phosphate => myo-Inositol. myo-Inositol 4-phosphate + H2O <=> myo-Inositol + Orthophosphate (R01186, EC 3.1.3.25). Catalysed by myo-inositol-1(or 4)-monophosphatase: PF2014.
  D-Glucose 6-phosphate <=> 1D-myo-Inositol 3-phosphate (R07324, EC 5.5.1.4). Catalysed by myo-inositol-1-phosphate synthase: PF1616.
